Valine, leucine, and isoleucine metabolism in Altererythrobacter atlanticus 26DY36
Subsystem of EMBL GEMs Altererythrobacter atlanticus 26DY36, a genome-scale metabolic model of Altererythrobacter atlanticus 26DY36. It holds 17 reactions and 15 genes.
The model file names no subsystems; reactions are grouped by the subsystem or pathway that their identifiers have in BiGG, VMH, KEGG or MetaCyc, so a group may be only a fragment of its pathway.

reaction | equation | compartment | EC | gene rule | PMID
ACLS: Acetolactate synthase | H+ + 2 Pyruvate → (S)-2-Acetolactate + CO2 | cytosol | 2.2.1.6 | WP_046904170.1 or (WP_046902483.1 and WP_046902484.1) | -
KARA1: Ketol-acid reductoisomerase (2,3-dihydroxy-3-methylbutanoate) | (R)-2,3-Dihydroxy-3-methylbutanoate + NADP+ ⇌ (S)-2-Acetolactate + H+ + NADPH | cytosol | 1.1.1.86 | WP_046902482.1 | -
DHAD1: Dihydroxy-acid dehydratase (2,3-dihydroxy-3-methylbutanoate) | (R)-2,3-Dihydroxy-3-methylbutanoate → 3-Methyl-2-oxobutanoate + H2O | cytosol | 4.2.1.9 | WP_046903226.1 or WP_046903377.1 or WP_046903858.1 or WP_046904762.1 | -
IPPS: 2-isopropylmalate synthase | 3-Methyl-2-oxobutanoate + Acetyl-CoA + H2O → 3-Carboxy-3-hydroxy-4-methylpentanoate + CoA + H+ | cytosol | 2.3.3.13 | WP_046902480.1 | -
IPPMIb: 2-isopropylmalate hydratase | 2-Isopropylmaleate + H2O ⇌ 3-Carboxy-3-hydroxy-4-methylpentanoate | cytosol | 4.2.1.33 | WP_046902191.1 | -
VALDHr: Valine dehydrogenase | H2O + NAD+ + L-Valine ⇌ 3-Methyl-2-oxobutanoate + H+ + NADH + Ammonium | cytosol | 1.4.1.23, 1.4.1.9 | WP_046902819.1 | -
VALTA: Valine transaminase | 2-Oxoglutarate + L-Valine ⇌ 3-Methyl-2-oxobutanoate + L-Glutamate | cytosol | 2.6.1.6 | WP_046903086.1 | -
ILETA: Isoleucine transaminase | 2-Oxoglutarate + L-Isoleucine ⇌ (S)-3-Methyl-2-oxopentanoate + L-Glutamate | cytosol | 2.6.1.42 | WP_046903086.1 | -
LEUTA: Leucine transaminase | 2-Oxoglutarate + L-Leucine ⇌ 4-Methyl-2-oxopentanoate + L-Glutamate | cytosol | 2.6.1.67 | WP_046903086.1 | -
LLEUDr: L leucine dehydrogenase | H2O + L-Leucine + NAD+ ⇌ 4-Methyl-2-oxopentanoate + H+ + NADH + Ammonium | cytosol | 1.4.1.9 | WP_046902819.1 | -
IPMD: 3-isopropylmalate dehydrogenase | 3-Carboxy-2-hydroxy-4-methylpentanoate + NAD+ → 3-Carboxy-4-methyl-2-oxopentanoate + H+ + NADH | cytosol | 1.1.1.85 | WP_046903081.1 | -
OMCDC: 2-Oxo-4-methyl-3-carboxypentanoate decarboxylation | 3-Carboxy-4-methyl-2-oxopentanoate + H+ → 4-Methyl-2-oxopentanoate + CO2 | cytosol | 1.1.1.85 | none (spontaneous) | -
IPPMIa: 3-isopropylmalate dehydratase | 3-Carboxy-2-hydroxy-4-methylpentanoate ⇌ 2-Isopropylmaleate + H2O | cytosol | 4.2.1.33 | WP_046902191.1 | -
THRD_L: L-threonine deaminase | L-Threonine → 2-Oxobutanoate + Ammonium | cytosol | 4.3.1.19 | WP_046902769.1 or WP_046903240.1 | -
ACHBS: 2-aceto-2-hydroxybutanoate synthase | 2-Oxobutanoate + H+ + Pyruvate → (S)-2-Aceto-2-hydroxybutanoate + CO2 | cytosol | 2.2.1.6 | WP_046902483.1 and WP_046902484.1 | -
KARA2: Ketol-acid reductoisomerase (2-Acetolactate) | (S)-2-Aceto-2-hydroxybutanoate + H+ + NADPH ⇌ (R)-2,3-Dihydroxy-3-methylpentanoate + NADP+ | cytosol | 1.1.1.86 | WP_046902482.1 | -
DHAD2: Dihydroxy-acid dehydratase (2,3-dihydroxy-3-methylpentanoate) | (R)-2,3-Dihydroxy-3-methylpentanoate → (S)-3-Methyl-2-oxopentanoate + H2O | cytosol | 4.2.1.9 | WP_046903226.1 or WP_046903377.1 or WP_046903858.1 or WP_046904762.1 | -